One subsystem of EMBL GEMs Streptoalloteichus hindustanus DSM 44523, a genome-scale metabolic model of Streptoalloteichus hindustanus DSM 44523: 6 reactions and 12 genes.
The model file names no subsystems; reactions are grouped by the subsystem or pathway that their identifiers have in BiGG, VMH, KEGG or MetaCyc, so a group may be only a fragment of its pathway.

1. Alanine racemase, EC 5.1.1.1
   L-Alanine ⇌ D-Alanine  (cytosol)
   Genes: WP_083959196.1

2. D-Amino acid dehydrogenase, EC 1.4.99.1
   D-Alanine + FAD + H2O → FADH2 + Ammonium + Pyruvate  (cytosol)
   Genes: WP_073483220.1

3. L-alanine transaminase, EC 2.6.1.2
   2-Oxoglutarate + L-Alanine ⇌ L-Glutamate + Pyruvate  (cytosol)
   Genes: WP_073489887.1 or WP_083960078.1

4. Aspartate transaminase, EC 2.6.1.1
   2-Oxoglutarate + L-Aspartate ⇌ L-Glutamate + Oxaloacetate  (cytosol)
   Genes: WP_073479557.1 or WP_073480139.1 or WP_073483927.1 or WP_073489887.1 or WP_083959476.1

5. Asparagine synthase (glutamine-hydrolysing), EC 6.3.5.4
   L-Aspartate + ATP + L-Glutamine + H2O → AMP + L-Asparagine + L-Glutamate + H+ + Diphosphate  (cytosol)
   Genes: WP_073482376.1 or WP_073484328.1 or WP_073485482.1

6. L-aspartate oxidase, EC 1.4.3.2
   L-Aspartate + H2O + O2 → Hydrogen peroxide + Ammonium + Oxaloacetate  (cytosol)
   Genes: WP_073481463.1

Genes: WP_083959196.1, WP_073489887.1, WP_083960078.1, WP_073482376.1, WP_073484328.1, WP_073485482.1, WP_073481463.1, WP_073479557.1, WP_073480139.1, WP_073483927.1, WP_083959476.1, WP_073483220.1

Subsystem: Alanine and Aspartate Metabolism